A KEGG organism pathway
Organism: Hordeum vulgare subsp. vulgare (domesticated barley) (Eukaryotes > Plants > Monocots > Grass family)
Projected from a reference pathway through KEGG orthologs, so not all of it need apply to this organism.

Reaction sequence 1:
1. Pyruvate => (S)-2-Acetolactate. (S)-2-Acetolactate + CO2 <=> 2 Pyruvate (R00226, EC 2.2.1.6). Catalysed by acetolactate synthase I/II/III large subunit: 123401036; acetolactate synthase I/III small subunit: 123401417, 123447824.
2. (S)-2-Acetolactate <=> 3-Hydroxy-3-methyl-2-oxobutanoic acid (R05071, EC 1.1.1.86). Catalysed by ketol-acid reductoisomerase: 123451209.
3. 3-Hydroxy-3-methyl-2-oxobutanoic acid <=> (R)-2,3-Dihydroxy-3-methylbutanoate. (R)-2,3-Dihydroxy-3-methylbutanoate + NADP+ <=> 3-Hydroxy-3-methyl-2-oxobutanoic acid + NADPH + H+ (R04440, EC 1.1.1.86). Catalysed by ketol-acid reductoisomerase: 123451209.
* Alternative to steps 2-3: (S)-2-Acetolactate => (R)-2,3-Dihydroxy-3-methylbutanoate. (R)-2,3-Dihydroxy-3-methylbutanoate + NADP+ <=> (S)-2-Acetolactate + NADPH + H+ (R04439, EC 1.1.1.86). Catalysed by ketol-acid reductoisomerase: 123451209.
4. (R)-2,3-Dihydroxy-3-methylbutanoate => 3-Methyl-2-oxobutanoic acid. (R)-2,3-Dihydroxy-3-methylbutanoate <=> 3-Methyl-2-oxobutanoic acid + H2O (R04441, EC 4.2.1.9). Catalysed by dihydroxy-acid dehydratase: 123407417.
5. 3-Methyl-2-oxobutanoic acid => L-Valine. L-Valine + 2-Oxoglutarate <=> 3-Methyl-2-oxobutanoic acid + L-Glutamate (R01214, EC 2.6.1.42). Catalysed by branched-chain amino acid aminotransferase: 123449947.
6. New starting compound: 2-Oxobutanoate => (S)-2-Aceto-2-hydroxybutanoate. Pyruvate + 2-Oxobutanoate <=> (S)-2-Aceto-2-hydroxybutanoate + CO2 (R08648, EC 2.2.1.6). Catalysed by acetolactate synthase I/II/III large subunit: 123401036; acetolactate synthase I/III small subunit: 123401417, 123447824.
7. (S)-2-Aceto-2-hydroxybutanoate <=> (R)-3-Hydroxy-3-methyl-2-oxopentanoate (R05069, EC 1.1.1.86). Catalysed by ketol-acid reductoisomerase: 123451209.
8. (R)-3-Hydroxy-3-methyl-2-oxopentanoate <=> (R)-2,3-Dihydroxy-3-methylpentanoate. (R)-2,3-Dihydroxy-3-methylpentanoate + NADP+ <=> (R)-3-Hydroxy-3-methyl-2-oxopentanoate + NADPH + H+ (R05068, EC 1.1.1.86). Catalysed by ketol-acid reductoisomerase: 123451209.
9. (R)-2,3-Dihydroxy-3-methylpentanoate => (S)-3-Methyl-2-oxopentanoic acid. (R)-2,3-Dihydroxy-3-methylpentanoate <=> (S)-3-Methyl-2-oxopentanoic acid + H2O (R05070, EC 4.2.1.9). Catalysed by dihydroxy-acid dehydratase: 123407417.
10. (S)-3-Methyl-2-oxopentanoic acid => L-Isoleucine. L-Isoleucine + 2-Oxoglutarate <=> (S)-3-Methyl-2-oxopentanoic acid + L-Glutamate (R02199, EC 2.6.1.42). Catalysed by branched-chain amino acid aminotransferase: 123449947.

Reaction sequence 2 (genes listed for only part of it):
1. 3-Methyl-2-oxobutanoic acid + Acetyl-CoA => alpha-Isopropylmalate. alpha-Isopropylmalate + CoA <=> Acetyl-CoA + 3-Methyl-2-oxobutanoic acid + H2O (R01213, EC 2.3.3.13). Catalysed by 2-isopropylmalate synthase: 123452967.
2. alpha-Isopropylmalate <=> (2R,3S)-3-Isopropylmalate. alpha-Isopropylmalate <=> 2-Isopropylmaleate + H2O (R03968, EC 4.2.1.33). Catalysed by 3-isopropylmalate/(R)-2-methylmalate dehydratase large subunit: 123401438; 3-isopropylmalate/(R)-2-methylmalate dehydratase small subunit: 123402876. Then: (2R,3S)-3-Isopropylmalate <=> 2-Isopropylmaleate + H2O (R04001, EC 4.2.1.33). Catalysed by 3-isopropylmalate/(R)-2-methylmalate dehydratase large subunit: 123401438; 3-isopropylmalate/(R)-2-methylmalate dehydratase small subunit: 123402876.
3. (2R,3S)-3-Isopropylmalate => 4-Methyl-2-oxopentanoate. Reaction R04426 then R01652. No gene is listed for this step.

Further reactions:
* L-Threonine => 2-Oxobutanoate. L-Threonine <=> 2-Oxobutanoate + Ammonia (R00996, EC 4.3.1.19). Catalysed by threonine dehydratase: 123447497.
* (R)-2-Methylmalate => 2-Methylmaleate. (R)-2-Methylmalate <=> 2-Methylmaleate + H2O (R03896, EC 4.2.1.35). Catalysed by 3-isopropylmalate/(R)-2-methylmalate dehydratase large subunit: 123401438; 3-isopropylmalate/(R)-2-methylmalate dehydratase small subunit: 123402876.
* 2-Methylmaleate => D-erythro-3-Methylmalate. 2-Methylmaleate + H2O <=> D-erythro-3-Methylmalate (R03898, EC 4.2.1.35). Catalysed by 3-isopropylmalate/(R)-2-methylmalate dehydratase large subunit: 123401438; 3-isopropylmalate/(R)-2-methylmalate dehydratase small subunit: 123402876.
* L-Leucine <=> 4-Methyl-2-oxopentanoate. L-Leucine + 2-Oxoglutarate <=> 4-Methyl-2-oxopentanoate + L-Glutamate (R01090, EC 2.6.1.42). Catalysed by branched-chain amino acid aminotransferase: 123449947.

This pathway is Valine, leucine and isoleucine biosynthesis - Hordeum vulgare subsp. vulgare (domesticated barley).
KEGG pathway hvg00290
Class: Metabolism > Amino acid metabolism

Modules complete in this genome:
* Valine/isoleucine biosynthesis, pyruvate => valine / 2-oxobutanoate => isoleucine (M00019)
* Isoleucine biosynthesis, threonine => 2-oxobutanoate => isoleucine (M00570)
* Leucine biosynthesis, 2-oxoisovalerate => 2-oxoisocaproate (M00432)
